Folate biosynthesis - Delftia acidovorans
KEGG pathway dac00790
Organism: Delftia acidovorans (Prokaryotes > Bacteria > Betaproteobacteria > Delftia)
Derived from the reference map by orthology, which does not show that the pathway is active here.
Class: Metabolism > Metabolism of cofactors and vitamins

Tetrahydrofolate biosynthesis, GTP => THF (module M00126, complete in this genome)
1. GTP => Formamidopyrimidine nucleoside triphosphate. GTP + H2O <=> Formamidopyrimidine nucleoside triphosphate (R00428, EC 3.5.4.16). Catalysed by GTP cyclohydrolase IA: Daci_5449; GTP cyclohydrolase IB: Daci_3650.
2. Formamidopyrimidine nucleoside triphosphate => 2,5-Diaminopyrimidine nucleoside triphosphate. Formamidopyrimidine nucleoside triphosphate + H2O <=> 2,5-Diaminopyrimidine nucleoside triphosphate + Formate (R05046, EC 3.5.4.16). Catalysed by GTP cyclohydrolase IA: Daci_5449; GTP cyclohydrolase IB: Daci_3650.
3. 2,5-Diaminopyrimidine nucleoside triphosphate <=> 2,5-Diamino-6-(5'-triphosphoryl-3',4'-trihydroxy-2'-oxopentyl)-amino-4-oxopyrimidine (R05048, EC 3.5.4.16). Catalysed by GTP cyclohydrolase IA: Daci_5449; GTP cyclohydrolase IB: Daci_3650.
4. 2,5-Diamino-6-(5'-triphosphoryl-3',4'-trihydroxy-2'-oxopentyl)-amino-4-oxopyrimidine => 7,8-Dihydroneopterin 3'-triphosphate. 7,8-Dihydroneopterin 3'-triphosphate + H2O <=> 2,5-Diamino-6-(5'-triphosphoryl-3',4'-trihydroxy-2'-oxopentyl)-amino-4-oxopyrimidine (R04639, EC 3.5.4.16). Catalysed by GTP cyclohydrolase IA: Daci_5449; GTP cyclohydrolase IB: Daci_3650.
5. 7,8-Dihydroneopterin 3'-triphosphate => Dihydroneopterin phosphate. 7,8-Dihydroneopterin 3'-triphosphate + H2O <=> Dihydroneopterin phosphate + Diphosphate (R04638, EC 3.6.1.67). Catalysed by dihydroneopterin triphosphate diphosphatase: Daci_5451.
6. Dihydroneopterin phosphate => 7,8-Dihydroneopterin. Reaction R04621. No gene is listed for this step.
Alternative to steps 5-6: 7,8-Dihydroneopterin 3'-triphosphate => 7,8-Dihydroneopterin. 7,8-Dihydroneopterin 3'-triphosphate + 3 H2O <=> 7,8-Dihydroneopterin + 3 Orthophosphate (R04620, EC 3.1.3.1). Catalysed by alkaline phosphatase: Daci_5567, Daci_5568; alkaline phosphatase D: Daci_2357, Daci_4037, Daci_5032.
7. 7,8-Dihydroneopterin => 6-(Hydroxymethyl)-7,8-dihydropterin. 7,8-Dihydroneopterin <=> Glycolaldehyde + 6-(Hydroxymethyl)-7,8-dihydropterin (R03504, EC 4.1.2.25). Catalysed by 7,8-dihydroneopterin aldolase/epimerase/oxygenase: Daci_1249.
8. 6-(Hydroxymethyl)-7,8-dihydropterin => 6-Hydroxymethyl-7,8-dihydropterin diphosphate. ATP + 6-(Hydroxymethyl)-7,8-dihydropterin <=> AMP + 6-Hydroxymethyl-7,8-dihydropterin diphosphate (R03503, EC 2.7.6.3). Catalysed by 2-amino-4-hydroxy-6-hydroxymethyldihydropteridine diphosphokinase: Daci_2189.
9. From the product of step 7: 6-(Hydroxymethyl)-7,8-dihydropterin => Dihydropteroate. 6-(Hydroxymethyl)-7,8-dihydropterin + 4-Aminobenzoate <=> Dihydropteroate + H2O (R03066, EC 2.5.1.15). Catalysed by dihydropteroate synthase: Daci_4924.
10. From the product of step 8: 6-Hydroxymethyl-7,8-dihydropterin diphosphate => Dihydropteroate. 6-Hydroxymethyl-7,8-dihydropterin diphosphate + 4-Aminobenzoate <=> Diphosphate + Dihydropteroate (R03067, EC 2.5.1.15). Catalysed by dihydropteroate synthase: Daci_4924.
11. Dihydropteroate => Dihydrofolate. ATP + Dihydropteroate + L-Glutamate <=> ADP + Orthophosphate + Dihydrofolate (R02237, EC 6.3.2.12, 6.3.2.17). Catalysed by dihydrofolate synthase / folylpolyglutamate synthase: Daci_4772.
12. Dihydrofolate <=> Tetrahydrofolate. Tetrahydrofolate + NAD+ <=> Dihydrofolate + NADH + H+ (R00936, EC 1.5.1.3). Catalysed by dihydrofolate reductase: Daci_4971. Alternatively: Tetrahydrofolate + NADP+ <=> Dihydrofolate + NADPH + H+ (R00939, EC 1.5.1.3). Catalysed by dihydrofolate reductase: Daci_4971.

PreQ1 biosynthesis, GTP => 7-Aminomethyl-7-deazaguanine (module M00988, complete in this genome)
1. GTP => Formamidopyrimidine nucleoside triphosphate. Reaction R00428 (Daci_5449, Daci_3650), as in step 1 of module M00126.
2. Formamidopyrimidine nucleoside triphosphate => 2,5-Diaminopyrimidine nucleoside triphosphate. Reaction R05046 (Daci_5449, Daci_3650), as in step 2 of module M00126.
3. 2,5-Diaminopyrimidine nucleoside triphosphate => 2,5-Diamino-6-(5'-triphosphoryl-3',4'-trihydroxy-2'-oxopentyl)-amino-4-oxopyrimidine. Reaction R05048 (Daci_5449, Daci_3650), as in step 3 of module M00126.
4. 2,5-Diamino-6-(5'-triphosphoryl-3',4'-trihydroxy-2'-oxopentyl)-amino-4-oxopyrimidine => 7,8-Dihydroneopterin 3'-triphosphate. Reaction R04639 (Daci_5449, Daci_3650), as in step 4 of module M00126.
5. 7,8-Dihydroneopterin 3'-triphosphate => 6-Carboxy-5,6,7,8-tetrahydropterin. 7,8-Dihydroneopterin 3'-triphosphate + H2O <=> 6-Carboxy-5,6,7,8-tetrahydropterin + Acetaldehyde + Triphosphate (R09959, EC 4.1.2.50). Catalysed by 6-pyruvoyltetrahydropterin/6-carboxytetrahydropterin synthase: Daci_1836.
6. 6-Carboxy-5,6,7,8-tetrahydropterin => 7-Carboxy-7-carbaguanine. 6-Carboxy-5,6,7,8-tetrahydropterin <=> 7-Carboxy-7-carbaguanine + Ammonia (R10002, EC 4.3.99.3). Catalysed by 7-carboxy-7-deazaguanine synthase: Daci_1837.
7. 7-Carboxy-7-carbaguanine => 7-Cyano-7-carbaguanine. 2 ATP + Ammonia + 7-Carboxy-7-carbaguanine <=> 2 AMP + 2 Diphosphate + 7-Cyano-7-carbaguanine (R09978, EC 6.3.4.20). Catalysed by 7-cyano-7-deazaguanine synthase: Daci_1260.
8. 7-Cyano-7-carbaguanine => 7-Aminomethyl-7-carbaguanine. 7-Aminomethyl-7-carbaguanine + 2 NADP+ <=> 7-Cyano-7-carbaguanine + 2 NADPH + 2 H+ (R07605, EC 1.7.1.13). Catalysed by 7-cyano-7-deazaguanine reductase: Daci_5285.

Molybdenum cofactor biosynthesis, GTP => molybdenum cofactor (module M00880, complete in this genome)
1. GTP => (8S)-3',8-Cyclo-7,8-dihydroguanosine 5'-triphosphate. GTP + S-Adenosyl-L-methionine + Reduced acceptor <=> (8S)-3',8-Cyclo-7,8-dihydroguanosine 5'-triphosphate + 5'-Deoxyadenosine + L-Methionine + Acceptor (R09394, EC 4.1.99.22). Catalysed by GTP 3',8-cyclase: Daci_4885.
2. (8S)-3',8-Cyclo-7,8-dihydroguanosine 5'-triphosphate => Precursor Z. (8S)-3',8-Cyclo-7,8-dihydroguanosine 5'-triphosphate + H2O <=> Precursor Z + Diphosphate (R11372, EC 4.6.1.17). Catalysed by cyclic pyranopterin monophosphate synthase: Daci_0861.
3. Precursor Z => Molybdopterin. Precursor Z + 2 Thiocarboxy-[sulfur-carrier protein] <=> Molybdopterin + 2 Sulfur-carrier protein (R09395, EC 2.8.1.12). Catalysed by molybdopterin synthase catalytic subunit: Daci_5210.
4. Molybdopterin => Adenylated molybdopterin. ATP + Molybdopterin <=> Diphosphate + Adenylated molybdopterin (R09726, EC 2.7.7.75). Catalysed by molybdopterin adenylyltransferase: Daci_2321.
5. Adenylated molybdopterin => Molybdoenzyme molybdenum cofactor. Adenylated molybdopterin + Molybdate <=> Molybdoenzyme molybdenum cofactor + AMP + H2O (R09735, EC 2.10.1.1). Catalysed by molybdopterin molybdotransferase: Daci_4887, Daci_5216.

Further reactions
GTP => 2,5-Diamino-6-(5-phospho-D-ribosylamino)pyrimidin-4(3H)-one. GTP + 4 H2O <=> Formate + 2,5-Diamino-6-(5-phospho-D-ribosylamino)pyrimidin-4(3H)-one + 2 Orthophosphate (R00425, EC 3.5.4.25). Catalysed by 3,4-dihydroxy 2-butanone 4-phosphate synthase / GTP cyclohydrolase II: Daci_2468.
7,8-Dihydroneopterin 3'-triphosphate => 6-Pyruvoyltetrahydropterin. 7,8-Dihydroneopterin 3'-triphosphate <=> 6-Pyruvoyltetrahydropterin + Triphosphate (R04286, EC 4.2.3.12). Catalysed by 6-pyruvoyltetrahydropterin/6-carboxytetrahydropterin synthase: Daci_1836.
7,8-Dihydroneopterin => 7,8-Dihydroxanthopterin. 7,8-Dihydroneopterin + Oxygen <=> 7,8-Dihydroxanthopterin + Formate + Glycolaldehyde (R11037, EC 1.13.11.81). Catalysed by 7,8-dihydroneopterin aldolase/epimerase/oxygenase: Daci_1249.
7,8-Dihydroneopterin <=> 7,8-Dihydromonapterin (R11073, EC 5.1.99.8). Catalysed by 7,8-dihydroneopterin aldolase/epimerase/oxygenase: Daci_1249.
Dihydrofolate <=> Folate. Dihydrofolate + NAD+ <=> Folate + NADH + H+ (R02235, EC 1.5.1.3). Catalysed by dihydrofolate reductase: Daci_4971.
Folate => Tetrahydrofolate. Tetrahydrofolate + 2 NAD+ <=> Folate + 2 NADH + 2 H+ (R00937, EC 1.5.1.3). Catalysed by dihydrofolate reductase: Daci_4971.
Tetrahydrofolate <=> THF-L-glutamate. ATP + Tetrahydrofolate + L-Glutamate <=> ADP + Orthophosphate + THF-L-glutamate (R00942, EC 6.3.2.17). Catalysed by dihydrofolate synthase / folylpolyglutamate synthase: Daci_4772.
Folate => Tetrahydrofolate. Tetrahydrofolate + 2 NADP+ <=> Folate + 2 NADPH + 2 H+ (R00940, EC 1.5.1.3). Catalysed by dihydrofolate reductase: Daci_4971.
Dihydrofolate <=> Folate. Dihydrofolate + NADP+ <=> Folate + NADPH + H+ (R02236, EC 1.5.1.3). Catalysed by dihydrofolate reductase: Daci_4971.
Tetrahydrobiopterin => 4a-Hydroxytetrahydrobiopterin. L-Phenylalanine + Tetrahydrobiopterin + Oxygen <=> L-Tyrosine + 4a-Hydroxytetrahydrobiopterin (R07211, EC 1.14.16.1). Catalysed by phenylalanine-4-hydroxylase: Daci_1267.
4a-Hydroxytetrahydrobiopterin => Dihydrobiopterin. 4a-Hydroxytetrahydrobiopterin <=> Dihydrobiopterin + H2O (R04734, EC 4.2.1.96). Catalysed by 4a-hydroxytetrahydrobiopterin dehydratase: Daci_5338.
7,8-Dihydrobiopterin => Tetrahydrobiopterin. Tetrahydrobiopterin + NADP+ <=> 7,8-Dihydrobiopterin + NADPH + H+ (R11765, EC 1.5.1.3). Catalysed by dihydrofolate reductase: Daci_4971.
Molybdoenzyme molybdenum cofactor => Guanylyl molybdenum cofactor. Molybdoenzyme molybdenum cofactor + GTP <=> Guanylyl molybdenum cofactor + Diphosphate (R11581, EC 2.7.7.77). Catalysed by molybdenum cofactor guanylyltransferase: Daci_4886.
Molybdoenzyme molybdenum cofactor => Cytidylyl molybdenum cofactor. Molybdoenzyme molybdenum cofactor + CTP <=> Cytidylyl molybdenum cofactor + Diphosphate (R11582, EC 2.7.7.76). Catalysed by molybdenum cofactor cytidylyltransferase: Daci_3943.
THF-polyglutamate <=> THF-polyglutamate. ATP + THF-polyglutamate(n) + L-Glutamate <=> ADP + Orthophosphate + THF-polyglutamate(n+1) (R04241, EC 6.3.2.17). Catalysed by dihydrofolate synthase / folylpolyglutamate synthase: Daci_4772.

Compounds on the reference map, across all species
GTP; Tetrahydrofolate; 5-Phospho-alpha-D-ribose 1-diphosphate; 4-Hydroxybenzoate; Chorismate; Glycolaldehyde; Dihydrobiopterin; Tetrahydrobiopterin; Dihydrofolate; Folate; 4-Aminobenzoate; Sepiapterin; Dihydropteroate; 5,6,7,8-Tetrahydromethanopterin; 6-(Hydroxymethyl)-7,8-dihydropterin; 2,5-Diamino-6-(5-phospho-D-ribosylamino)pyrimidin-4(3H)-one; Pyrimidodiazepine; 7,8-Dihydrobiopterin; THF-polyglutamate; 6-Pyruvoyltetrahydropterin; 6-Lactoyl-5,6,7,8-tetrahydropterin; 6-Hydroxymethyl-7,8-dihydropterin diphosphate; 7,8-Dihydroneopterin; 7,8-Dihydroneopterin 3'-triphosphate; Formamidopyrimidine nucleoside triphosphate; 2,5-Diaminopyrimidine nucleoside triphosphate; Molybdopterin; Dihydroneopterin phosphate; Neopterin; 7,8-Dihydromethanopterin; 2,5-Diamino-6-(5'-triphosphoryl-3',4'-trihydroxy-2'-oxopentyl)-amino-4-oxopyrimidine; Biopterin; THF-L-glutamate; 4-Amino-4-deoxychorismate; 4a-Hydroxytetrahydrobiopterin; 7-Cyano-7-carbaguanine; 7-Aminomethyl-7-carbaguanine; Molybdoenzyme molybdenum cofactor; Precursor Z; Tetrahydrosarcinapterin; Adenylated molybdopterin; Guanylyl molybdenum cofactor; 6-Carboxy-5,6,7,8-tetrahydropterin; 7-Carboxy-7-carbaguanine; L-threo-Tetrahydrobiopterin; 4-(beta-D-Ribofuranosyl)aniline 5'-phosphate; N-[(7,8-Dihydropterin-6-yl)methyl]-4-(beta-D-ribofuranosyl)aniline 5'-phosphate; 7,8-Dihydroneopterin 2'-phosphate; 7,8-Dihydroneopterin 2',3'-cyclic phosphate; 5,6,7,8-Tetrahydromonapterin; 7,8-Dihydromonapterin; 7,8-Dihydroxanthopterin; 7,8-Dihydromonapterin 3'-triphosphate; 4-(beta-D-Ribofuranosyl)phenol 5'-phosphate; (8S)-3',8-Cyclo-7,8-dihydroguanosine 5'-triphosphate; Cytidylyl molybdenum cofactor; Thio-molybdenum cofactor; 6-(1'-Hydroxy-2'-oxopropyl)-tetrahydropterin

Modules complete in this genome
Tetrahydrofolate biosynthesis, GTP => THF (M00126)
Molybdenum cofactor biosynthesis, GTP => molybdenum cofactor (M00880)
PreQ1 biosynthesis, GTP => 7-Aminomethyl-7-deazaguanine (M00988)

Related pathways
Purine metabolism; Benzoate degradation; Phenylalanine, tyrosine and tryptophan biosynthesis; One carbon pool by folate; Methane metabolism
